Polypeptide chain elongation in Rickenella mellea

Class: Protein biosynthesis. Proteins placed by automatic annotation (unreviewed entries).

Member. Genes: BD410DRAFT_899743 (A0A4Y7Q053)
  ATP + H2O = ADP + phosphate + H(+) [RHEA:13065]
Other members. Genes: MEF1 (BD410DRAFT_768629, A0A4Y7Q6V5)
